TALDO1: predicted functional interactions
Reactome functional interaction network. Organism: Homo sapiens.

TALDO1 has a predicted functional interaction (classifier score) with PGD (0.99), PGLS (0.91), RPE (0.97), RPEL1 (0.89), TKT (0.98), TPI1 (0.93).